# Polyketide sugar unit biosynthesis - Agathobaculum sp. NTUH-O15-33
KEGG pathway agat00523
Organism: Agathobaculum sp. NTUH-O15-33 (Prokaryotes > Bacteria > Clostridia > Agathobaculum)
Derived from the reference map by orthology, which does not show that the pathway is active here.
Class: Metabolism > Metabolism of terpenoids and polyketides

[dTDP-L-Rha biosynthesis, Glc-1P => dTDP-L-Rha (module M00793, complete in this genome)]
1. D-Glucose 1-phosphate => dTDP-glucose. dTTP + D-Glucose 1-phosphate <=> Diphosphate + dTDP-glucose (R02328, EC 2.7.7.24). Catalysed by glucose-1-phosphate thymidylyltransferase: rfbA (RWV98_16205), rfbA (RWV98_16340).
2. dTDP-glucose => dTDP-4-oxo-6-deoxy-D-glucose. dTDP-glucose <=> dTDP-4-oxo-6-deoxy-D-glucose + H2O (R06513, EC 4.2.1.46). Catalysed by dTDP-glucose 4,6-dehydratase: rfbB (RWV98_16195).
3. dTDP-4-oxo-6-deoxy-D-glucose <=> dTDP-4-dehydro-beta-L-rhamnose (R06514, EC 5.1.3.13). Catalysed by dTDP-4-dehydrorhamnose 3,5-epimerase: rfbC (RWV98_16200).
4. dTDP-4-dehydro-beta-L-rhamnose => dTDP-L-rhamnose. dTDP-L-rhamnose + NADP+ <=> dTDP-4-dehydro-beta-L-rhamnose + NADPH + H+ (R02777, EC 1.1.1.133). Catalysed by dTDP-4-dehydrorhamnose reductase: rfbD (RWV98_18350).

[Modules complete in this genome]
dTDP-L-Rha biosynthesis, Glc-1P => dTDP-L-Rha (M00793)
